Organism: Maribacter orientalis. Proteins placed by automatic annotation (unreviewed entries).

Sub-pathway: L-glutamate from L-proline
Step 2 of 2: L-glutamate gamma-semialdehyde dehydrogenase (EC 1.2.1.88). Genes: SAMN04488008_10948 (A0A1H7VJ69)
  L-glutamate 5-semialdehyde + NAD(+) + H2O = L-glutamate + NADH + 2 H(+) [RHEA:30235]

Pathway: L-proline degradation into L-glutamate (amino-acid degradation) in Maribacter orientalis.
